A KEGG organism pathway
Organism: Enterococcus gilvus (Prokaryotes > Bacteria > Bacilli > Enterococcus)
Genes are placed on KEGG's reference pathway by orthology. The organism may not use every step.

## Genes
* EGCR1_08170: undecaprenyl/decaprenyl-phosphate alpha-N-acetylglucosaminyl 1-phosphate transferase [K02851; EC 2.7.8.33, 2.7.8.35]

Name of this pathway: O-Antigen repeat unit biosynthesis - Enterococcus gilvus
KEGG pathway egv00542
Class: Metabolism > Glycan biosynthesis and metabolism
